One subsystem of 2021364.4 (emmamglass/bacterialvaginosis_interactions), a genome-scale metabolic model of Bifidobacteriaceae bacterium N170: 3 reactions and 4 genes.
The model file names no subsystems; reactions are grouped by the subsystem or pathway that their identifiers have in BiGG, VMH, KEGG or MetaCyc, so a group may be only a fragment of its pathway.
Identifiers like gva:HMPREF0424_0902 are KEGG genes, often of other species, which seem to stand in for this genome's matching genes.

reaction | equation | compartment | EC | gene rule | PMID
Transketolase, Putative | D-fructose-6-phosphate + Glyceraldehyde3-phosphate ⇌ D-Xylulose5-phosphate + D-Erythrose4-phosphate | cytosol | 2.2.1.1 | gva:HMPREF0424_0902 or apv:Apar_0129 | -
Sedoheptulose 1,7-Bisphosphate D-Glyceraldehyde-3-Phosphate-Lyase | D-Erythrose4-phosphate + Glycerone-phosphate ⇌ Sedoheptulose 1,7-bisphosphate | cytosol | 4.1.2.-, 4.1.2.13 | gvg:HMPREF0421_20056 | -
D-fructose-6-phosphate D-erythrose-4-phosphate-lyase (adding phosphate, acetyl-phosphate-forming) | 6-O-phosphonato-beta-D-fructofuranose + Phosphate → H2O + Acetylphosphate + D-Erythrose4-phosphate | cytosol | 4.1.2.22 | gvg:HMPREF0421_20576 | -

Subsystem: Carbon fixation in photosynthetic organisms